Organism: Coffea canephora
Source: PlantRegMap
Method: promoter scan with the factor's binding motif, no further support

Genes with the motif in their promoter (2071):
Cc00_g00160, Cc00_g00190, Cc00_g00260, Cc00_g00280, Cc00_g00460, Cc00_g00470, Cc00_g00600, Cc00_g00750, Cc00_g00900, Cc00_g00970, Cc00_g01000, Cc00_g01200, Cc00_g01450, Cc00_g01500, Cc00_g02010, Cc00_g02290, Cc00_g02330, Cc00_g02500, Cc00_g03030, Cc00_g03250, Cc00_g03390, Cc00_g04250, Cc00_g04300, Cc00_g04360, Cc00_g04570,
Cc00_g04810, Cc00_g04850, Cc00_g04990, Cc00_g05350, Cc00_g05380, Cc00_g05450, Cc00_g05900, Cc00_g06130, Cc00_g06400, Cc00_g06430, Cc00_g06540, Cc00_g07820, Cc00_g07900, Cc00_g08000, Cc00_g08360, Cc00_g08730, Cc00_g08750, Cc00_g08870, Cc00_g08930, Cc00_g08950, Cc00_g09090, Cc00_g09110, Cc00_g09390, Cc00_g09680, Cc00_g10200,
Cc00_g10260, Cc00_g10470, Cc00_g10610, Cc00_g10620, Cc00_g10810, Cc00_g10820, Cc00_g10940, Cc00_g11160, Cc00_g11510, Cc00_g11750, Cc00_g11780, Cc00_g12090, Cc00_g12280, Cc00_g12340, Cc00_g13030, Cc00_g13040, Cc00_g13080, Cc00_g13700, Cc00_g13720, Cc00_g13790, Cc00_g14230, Cc00_g14370, Cc00_g14450, Cc00_g14660, Cc00_g14880,
Cc00_g14890, Cc00_g14950, Cc00_g15020, Cc00_g15330, Cc00_g15470, Cc00_g15480, Cc00_g15520, Cc00_g15540, Cc00_g15990, Cc00_g16010, Cc00_g16240, Cc00_g16340, Cc00_g16450, Cc00_g16530, Cc00_g16630, Cc00_g16860, Cc00_g17040, Cc00_g17150, Cc00_g17190, Cc00_g17580, Cc00_g17670, Cc00_g17680, Cc00_g17750, Cc00_g18160, Cc00_g18250,
Cc00_g18380, Cc00_g18590, Cc00_g18800, Cc00_g19020, Cc00_g19150, Cc00_g19170, Cc00_g19280, Cc00_g19350, Cc00_g19360, Cc00_g19550, Cc00_g19590, Cc00_g19600, Cc00_g19700, Cc00_g20060, Cc00_g20160, Cc00_g20370, Cc00_g20390, Cc00_g21380, Cc00_g21460, Cc00_g21780, Cc00_g21950, Cc00_g22000, Cc00_g22020, Cc00_g22110, Cc00_g22210,
Cc00_g22320, Cc00_g22370, Cc00_g22740, Cc00_g22950, Cc00_g23430, Cc00_g23640, Cc00_g23720, Cc00_g24020, Cc00_g24120, Cc00_g24270, Cc00_g24650, Cc00_g24750, Cc00_g24770, Cc00_g24800, Cc00_g24850, Cc00_g25020, Cc00_g25350, Cc00_g25440, Cc00_g25520, Cc00_g25670, Cc00_g25910, Cc00_g25970, Cc00_g26010, Cc00_g26030, Cc00_g26140,
Cc00_g26180, Cc00_g26620, Cc00_g26750, Cc00_g27010, Cc00_g27050, Cc00_g27110, Cc00_g27500, Cc00_g27510, Cc00_g27830, Cc00_g27900, Cc00_g28140, Cc00_g28220, Cc00_g28260, Cc00_g28270, Cc00_g28400, Cc00_g28410, Cc00_g28570, Cc00_g28710, Cc00_g29170, Cc00_g29350, Cc00_g29650, Cc00_g29750, Cc00_g29990, Cc00_g30120, Cc00_g30650,
Cc00_g30870, Cc00_g30980, Cc00_g31390, Cc00_g31420, Cc00_g31440, Cc00_g31610, Cc00_g31630, Cc00_g31890, Cc00_g32000, Cc00_g32130, Cc00_g32240, Cc00_g32250, Cc00_g32750, Cc00_g32810, Cc00_g33180, Cc00_g33450, Cc00_g33640, Cc00_g33760, Cc00_g33770, Cc00_g33800, Cc00_g34160, Cc00_g34230, Cc00_g34690, Cc00_g34940, Cc00_g35090,
Cc00_g35190, Cc00_g35450, Cc00_g35530, Cc00_g35610, Cc00_g35810, Cc00_g35870, Cc00_g35890, Cc00_g35990, Cc00_g36010, Cc01_g00020, Cc01_g00060, Cc01_g00170, Cc01_g00330, Cc01_g01000, Cc01_g01430, Cc01_g01680, Cc01_g01960, Cc01_g02050, Cc01_g02120, Cc01_g02150, Cc01_g02410, Cc01_g02560, Cc01_g02860, Cc01_g02870, Cc01_g03070,
Cc01_g03210, Cc01_g03230, Cc01_g03260, Cc01_g03320, Cc01_g03380, Cc01_g03600, Cc01_g03700, Cc01_g03710, Cc01_g03720, Cc01_g03810, Cc01_g03820, Cc01_g03840, Cc01_g03850, Cc01_g04020, Cc01_g04110, Cc01_g04180, Cc01_g04190, Cc01_g04420, Cc01_g04530, Cc01_g05280, Cc01_g05380, Cc01_g05650, Cc01_g05980, Cc01_g06090, Cc01_g06110,
Cc01_g06120, Cc01_g06160, Cc01_g06200, Cc01_g06400, Cc01_g06420, Cc01_g06470, Cc01_g06520, Cc01_g06590, Cc01_g06610, Cc01_g06760, Cc01_g06920, Cc01_g06940, Cc01_g06950, Cc01_g07010, Cc01_g07320, Cc01_g07840, Cc01_g07880, Cc01_g08160, Cc01_g08170, Cc01_g08190, Cc01_g08530, Cc01_g08570, Cc01_g08790, Cc01_g09020, Cc01_g09080,
Cc01_g09090, Cc01_g09260, Cc01_g09460, Cc01_g09510, Cc01_g09540, Cc01_g09550, Cc01_g09630, Cc01_g09650, Cc01_g09660, Cc01_g09670, Cc01_g09790, Cc01_g09980, Cc01_g10000, Cc01_g10060, Cc01_g10520, Cc01_g11060, Cc01_g11130, Cc01_g11270, Cc01_g11280, Cc01_g11380, Cc01_g11740, Cc01_g11940, Cc01_g12540, Cc01_g12550, Cc01_g12620,
Cc01_g12640, Cc01_g12800, Cc01_g12820, Cc01_g12850, Cc01_g12940, Cc01_g12950, Cc01_g13230, Cc01_g13250, Cc01_g13290, Cc01_g13360, Cc01_g13460, Cc01_g13910, Cc01_g13960, Cc01_g14150, Cc01_g14200, Cc01_g14280, Cc01_g14300, Cc01_g14320, Cc01_g14510, Cc01_g14520, Cc01_g14600, Cc01_g14770, Cc01_g14800, Cc01_g14820, Cc01_g15050,
Cc01_g15080, Cc01_g15710, Cc01_g15790, Cc01_g15860, Cc01_g15870, Cc01_g15900, Cc01_g15960, Cc01_g16060, Cc01_g16100, Cc01_g16240, Cc01_g16270, Cc01_g16440, Cc01_g16450, Cc01_g16550, Cc01_g16710, Cc01_g16810, Cc01_g16820, Cc01_g16920, Cc01_g16960, Cc01_g16970, Cc01_g17040, Cc01_g17150, Cc01_g17200, Cc01_g17220, Cc01_g17240,
Cc01_g17430, Cc01_g17550, Cc01_g17670, Cc01_g17750, Cc01_g17880, Cc01_g17920, Cc01_g17950, Cc01_g18000, Cc01_g18010, Cc01_g18100, Cc01_g18110, Cc01_g18390, Cc01_g18750, Cc01_g18840, Cc01_g18900, Cc01_g19040, Cc01_g19060, Cc01_g19130, Cc01_g19180, Cc01_g19360, Cc01_g19380, Cc01_g19430, Cc01_g19610, Cc01_g19750, Cc01_g19860,
Cc01_g19880, Cc01_g20000, Cc01_g20020, Cc01_g20080, Cc01_g20360, Cc01_g20560, Cc01_g20660, Cc01_g20670, Cc01_g20680, Cc01_g20870, Cc01_g20920, Cc01_g21160, Cc01_g21210, Cc01_g21250, Cc01_g21270, Cc01_g21290, Cc01_g21350, Cc01_g21360, Cc01_g21380, Cc01_g21470, Cc01_g21490, Cc01_g21590, Cc01_g21610, Cc01_g21660, Cc01_g21720,
Cc01_g21820, Cc01_g21880, Cc02_g00260, Cc02_g00310, Cc02_g00330, Cc02_g00340, Cc02_g00410, Cc02_g00460, Cc02_g00510, Cc02_g00530, Cc02_g00600, Cc02_g00630, Cc02_g00640, Cc02_g00650, Cc02_g00660, Cc02_g00670, Cc02_g00760, Cc02_g00800, Cc02_g00840, Cc02_g00860, Cc02_g00970, Cc02_g01030, Cc02_g01130, Cc02_g01240, Cc02_g01250,
Cc02_g01300, Cc02_g01390, Cc02_g01400, Cc02_g01800, Cc02_g01910, Cc02_g02030, Cc02_g02110, Cc02_g02360, Cc02_g02370, Cc02_g02390, Cc02_g02400, Cc02_g02540, Cc02_g02550, Cc02_g02690, Cc02_g02700, Cc02_g02800, Cc02_g02960, Cc02_g03100, Cc02_g03180, Cc02_g03290, Cc02_g03380, Cc02_g03390, Cc02_g03500, Cc02_g03540, Cc02_g03590,
Cc02_g03640, Cc02_g03680, Cc02_g03710, Cc02_g03740, Cc02_g03750, Cc02_g03880, Cc02_g03890, Cc02_g04050, Cc02_g04160, Cc02_g04430, Cc02_g04450, Cc02_g04460, Cc02_g04770, Cc02_g04780, Cc02_g04850, Cc02_g05070, Cc02_g05160, Cc02_g05170, Cc02_g05180, Cc02_g05280, Cc02_g05320, Cc02_g05550, Cc02_g05590, Cc02_g05820, Cc02_g06040,
Cc02_g06100, Cc02_g06410, Cc02_g06430, Cc02_g06450, Cc02_g06460, Cc02_g06540, Cc02_g06760, Cc02_g06830, Cc02_g06840, Cc02_g06880, Cc02_g06930, Cc02_g06980, Cc02_g07000, Cc02_g07160, Cc02_g07740, Cc02_g07850, Cc02_g07890, Cc02_g07950, Cc02_g07970, Cc02_g08390, Cc02_g08440, Cc02_g08480, Cc02_g08610, Cc02_g08660, Cc02_g09260,
Cc02_g09310, Cc02_g09330, Cc02_g09340, Cc02_g09350, Cc02_g09380, Cc02_g09930, Cc02_g10170, Cc02_g10190, Cc02_g10230, Cc02_g10240, Cc02_g10590, Cc02_g10680, Cc02_g10700, Cc02_g10760, Cc02_g10870, Cc02_g11160, Cc02_g11180, Cc02_g11190, Cc02_g11200, Cc02_g11230, Cc02_g11410, Cc02_g11430, Cc02_g11710, Cc02_g11900, Cc02_g12190,
Cc02_g12290, Cc02_g12310, Cc02_g12440, Cc02_g12560, Cc02_g12630, Cc02_g12710, Cc02_g12750, Cc02_g12820, Cc02_g13040, Cc02_g13080, Cc02_g13290, Cc02_g13300, Cc02_g13440, Cc02_g13470, Cc02_g13520, Cc02_g13620, Cc02_g13750, Cc02_g13770, Cc02_g13990, Cc02_g14070, Cc02_g14310, Cc02_g14450, Cc02_g15040, Cc02_g15110, Cc02_g15130,
Cc02_g15390, Cc02_g15410, Cc02_g15470, Cc02_g15810, Cc02_g15860, Cc02_g16020, Cc02_g16130, Cc02_g16260, Cc02_g16430, Cc02_g16440, Cc02_g16550, Cc02_g16810, Cc02_g16990, Cc02_g17140, Cc02_g17590, Cc02_g17660, Cc02_g17670, Cc02_g17680, Cc02_g17860, Cc02_g18000, Cc02_g18180, Cc02_g18190, Cc02_g18240, Cc02_g18290, Cc02_g18310,
Cc02_g18470, Cc02_g18510, Cc02_g18550, Cc02_g18660, Cc02_g18830, Cc02_g18840, Cc02_g18850, Cc02_g18920, Cc02_g19010, Cc02_g19020, Cc02_g19030, Cc02_g19040, Cc02_g19050, Cc02_g19060, Cc02_g19180, Cc02_g19250, Cc02_g19480, Cc02_g19540, Cc02_g19700, Cc02_g19830, Cc02_g19980, Cc02_g19990, Cc02_g20140, Cc02_g20250, Cc02_g20410,
Cc02_g20620, Cc02_g20640, Cc02_g20660, Cc02_g20670, Cc02_g20770, Cc02_g20990, Cc02_g21120, Cc02_g21370, Cc02_g21430, Cc02_g21570, Cc02_g21700, Cc02_g21800, Cc02_g21850, Cc02_g21890, Cc02_g22080, Cc02_g22140, Cc02_g22160, Cc02_g22230, Cc02_g22270, Cc02_g22410, Cc02_g22450, Cc02_g22620, Cc02_g22680, Cc02_g22690, Cc02_g22900,
Cc02_g22990, Cc02_g23020, Cc02_g23050, Cc02_g23070, Cc02_g23080, Cc02_g23470, Cc02_g23540, Cc02_g23560, Cc02_g23720, Cc02_g23760, Cc02_g23860, Cc02_g24030, Cc02_g24190, Cc02_g24280, Cc02_g24300, Cc02_g24360, Cc02_g24460, Cc02_g24530, Cc02_g24600, Cc02_g24660, Cc02_g24690, Cc02_g24710, Cc02_g24740, Cc02_g25290, Cc02_g25370,
Cc02_g25390, Cc02_g25510, Cc02_g25560, Cc02_g25580, Cc02_g25590, Cc02_g25760, Cc02_g25880, Cc02_g26180, Cc02_g26290, Cc02_g26570, Cc02_g26880, Cc02_g27010, Cc02_g27070, Cc02_g27530, Cc02_g27580, Cc02_g27730, Cc02_g27960, Cc02_g28150, Cc02_g28350, Cc02_g28460, Cc02_g28480, Cc02_g28760, Cc02_g28820, Cc02_g29350, Cc02_g29730,
Cc02_g29740, Cc02_g30250, Cc02_g30430, Cc02_g30630, Cc02_g30650, Cc02_g30710, Cc02_g30920, Cc02_g31000, Cc02_g31010, Cc02_g31150, Cc02_g31290, Cc02_g31330, Cc02_g31410, Cc02_g31480, Cc02_g31720, Cc02_g31750, Cc02_g32030, Cc02_g32100, Cc02_g32190, Cc02_g32220, Cc02_g32330, Cc02_g32430, Cc02_g32560, Cc02_g32810, Cc02_g32980,
Cc02_g33110, Cc02_g33300, Cc02_g33380, Cc02_g33500, Cc02_g33600, Cc02_g33810, Cc02_g33860, Cc02_g33870, Cc02_g34220, Cc02_g34250, Cc02_g34380, Cc02_g34450, Cc02_g34530, Cc02_g34570, Cc02_g34740, Cc02_g34780, Cc02_g34800, Cc02_g34840, Cc02_g34860, Cc02_g34890, Cc02_g34900, Cc02_g35130, Cc02_g35350, Cc02_g35520, Cc02_g35670,
Cc02_g35810, Cc02_g35860, Cc02_g36050, Cc02_g36380, Cc02_g36590, Cc02_g36640, Cc02_g36680, Cc02_g36910, Cc02_g37020, Cc02_g37070, Cc02_g37430, Cc02_g37520, Cc02_g37610, Cc02_g37630, Cc02_g37770, Cc02_g37800, Cc02_g37830, Cc02_g37980, Cc02_g38030, Cc02_g38210, Cc02_g38240, Cc02_g38250, Cc02_g38350, Cc02_g38400, Cc02_g38430,
Cc02_g38480, Cc02_g38540, Cc02_g38560, Cc02_g38570, Cc02_g38670, Cc02_g38840, Cc02_g39030, Cc02_g39270, Cc02_g39350, Cc02_g39510, Cc02_g39520, Cc02_g39590, Cc02_g39780, Cc02_g39800, Cc02_g39890, Cc02_g39970, Cc02_g39990, Cc03_g00060, Cc03_g00080, Cc03_g00090, Cc03_g00160, Cc03_g00180, Cc03_g00260, Cc03_g00280, Cc03_g00290,
Cc03_g00320, Cc03_g00330, Cc03_g00340, Cc03_g00380, Cc03_g00420, Cc03_g00460, Cc03_g00600, Cc03_g00780, Cc03_g00860, Cc03_g00910, Cc03_g01370, Cc03_g01380, Cc03_g01400, Cc03_g01430, Cc03_g01460, Cc03_g01570, Cc03_g01580, Cc03_g01650, Cc03_g01870, Cc03_g02040, Cc03_g02070, Cc03_g02120, Cc03_g02210, Cc03_g02720, Cc03_g02750,
Cc03_g02820, Cc03_g03150, Cc03_g03360, Cc03_g03380, Cc03_g03750, Cc03_g03780, Cc03_g04250, Cc03_g04260, Cc03_g04510, Cc03_g04600, Cc03_g04650, Cc03_g04730, Cc03_g04780, Cc03_g04910, Cc03_g05100, Cc03_g05110, Cc03_g05200, Cc03_g05790, Cc03_g05970, Cc03_g06580, Cc03_g06740, Cc03_g06840, Cc03_g07090, Cc03_g07220, Cc03_g07270,
Cc03_g07280, Cc03_g07420, Cc03_g07650, Cc03_g08030, Cc03_g08290, Cc03_g08300, Cc03_g08380, Cc03_g08850, Cc03_g08960, Cc03_g09140, Cc03_g09170, Cc03_g09180, Cc03_g09870, Cc03_g09930, Cc03_g09950, Cc03_g10010, Cc03_g10050, Cc03_g10120, Cc03_g10150, Cc03_g10460, Cc03_g10710, Cc03_g10720, Cc03_g11000, Cc03_g11050, Cc03_g11110,
Cc03_g11180, Cc03_g11390, Cc03_g11910, Cc03_g12200, Cc03_g12440, Cc03_g12540, Cc03_g12550, Cc03_g12570, Cc03_g12640, Cc03_g12720, Cc03_g12840, Cc03_g13370, Cc03_g13390, Cc03_g13620, Cc03_g13750, Cc03_g13830, Cc03_g13950, Cc03_g14000, Cc03_g14130, Cc03_g14220, Cc03_g14390, Cc03_g14410, Cc03_g14570, Cc03_g14610, Cc03_g14640,
Cc03_g14800, Cc03_g15580, Cc03_g15820, Cc03_g16110, Cc03_g16200, Cc04_g00050, Cc04_g00170, Cc04_g00270, Cc04_g00330, Cc04_g00480, Cc04_g00490, Cc04_g00520, Cc04_g00620, Cc04_g00640, Cc04_g00650, Cc04_g00690, Cc04_g00710, Cc04_g00720, Cc04_g00730, Cc04_g00910, Cc04_g00920, Cc04_g01150, Cc04_g01190, Cc04_g01460, Cc04_g01530,
Cc04_g01540, Cc04_g01580, Cc04_g01630, Cc04_g01720, Cc04_g01880, Cc04_g02010, Cc04_g02180, Cc04_g02220, Cc04_g02310, Cc04_g02380, Cc04_g02650, Cc04_g02860, Cc04_g02880, Cc04_g03260, Cc04_g03340, Cc04_g03380, Cc04_g03440, Cc04_g03510, Cc04_g03620, Cc04_g04030, Cc04_g04220, Cc04_g04360, Cc04_g04410, Cc04_g04490, Cc04_g04500,
Cc04_g04520, Cc04_g04740, Cc04_g04890, Cc04_g04970, Cc04_g05560, Cc04_g05710, Cc04_g05820, Cc04_g06030, Cc04_g06240, Cc04_g06260, Cc04_g06280, Cc04_g06690, Cc04_g06990, Cc04_g07000, Cc04_g07180, Cc04_g07340, Cc04_g07350, Cc04_g07470, Cc04_g07630, Cc04_g07710, Cc04_g07720, Cc04_g07830, Cc04_g07840, Cc04_g07930, Cc04_g08000,
Cc04_g08100, Cc04_g08450, Cc04_g08460, Cc04_g08480, Cc04_g08570, Cc04_g08590, Cc04_g08630, Cc04_g09210, Cc04_g09430, Cc04_g09470, Cc04_g09730, Cc04_g09910, Cc04_g10180, Cc04_g10300, Cc04_g10330, Cc04_g10350, Cc04_g10530, Cc04_g10820, Cc04_g11160, Cc04_g11260, Cc04_g11410, Cc04_g11610, Cc04_g11730, Cc04_g11830, Cc04_g11860,
Cc04_g11910, Cc04_g11980, Cc04_g12070, Cc04_g12410, Cc04_g12600, Cc04_g12680, Cc04_g12730, Cc04_g13260, Cc04_g13460, Cc04_g13500, Cc04_g13510, Cc04_g13560, Cc04_g13780, Cc04_g13870, Cc04_g13930, Cc04_g14140, Cc04_g14340, Cc04_g15000, Cc04_g15030, Cc04_g15200, Cc04_g15430, Cc04_g15450, Cc04_g15490, Cc04_g15500, Cc04_g15820,
Cc04_g15910, Cc04_g15920, Cc04_g15930, Cc04_g15960, Cc04_g16130, Cc04_g16150, Cc04_g16160, Cc04_g16200, Cc04_g16210, Cc04_g16220, Cc04_g16570, Cc04_g16670, Cc04_g16860, Cc04_g17260, Cc04_g17270, Cc05_g00010, Cc05_g00190, Cc05_g00550, Cc05_g00730, Cc05_g00790, Cc05_g00830, Cc05_g01110, Cc05_g01120, Cc05_g01140, Cc05_g01260,
Cc05_g01560, Cc05_g01700, Cc05_g01820, Cc05_g01840, Cc05_g01980, Cc05_g02020, Cc05_g02040, Cc05_g02420, Cc05_g02700, Cc05_g02840, Cc05_g03010, Cc05_g03090, Cc05_g03190, Cc05_g03350, Cc05_g03360, Cc05_g03550, Cc05_g03600, Cc05_g03690, Cc05_g03930, Cc05_g04460, Cc05_g04470, Cc05_g04490, Cc05_g04600, Cc05_g04790, Cc05_g04800,
Cc05_g05030, Cc05_g05060, Cc05_g05170, Cc05_g05240, Cc05_g05710, Cc05_g05930, Cc05_g05980, Cc05_g06230, Cc05_g06630, Cc05_g06640, Cc05_g06750, Cc05_g07160, Cc05_g07200, Cc05_g07490, Cc05_g07570, Cc05_g07620, Cc05_g07630, Cc05_g07640, Cc05_g07650, Cc05_g07860, Cc05_g07960, Cc05_g08020, Cc05_g08380, Cc05_g08390, Cc05_g08430,
Cc05_g08490, Cc05_g08560, Cc05_g08590, Cc05_g08850, Cc05_g09390, Cc05_g09430, Cc05_g09450, Cc05_g09540, Cc05_g09680, Cc05_g09930, Cc05_g09940, Cc05_g10050, Cc05_g10220, Cc05_g10310, Cc05_g10330, Cc05_g10500, Cc05_g10580, Cc05_g10660, Cc05_g10920, Cc05_g10970, Cc05_g11320, Cc05_g11330, Cc05_g11380, Cc05_g11430, Cc05_g11450,
Cc05_g11480, Cc05_g11520, Cc05_g11810, Cc05_g11970, Cc05_g12150, Cc05_g12190, Cc05_g12430, Cc05_g12490, Cc05_g12500, Cc05_g12810, Cc05_g13030, Cc05_g13140, Cc05_g13220, Cc05_g13230, Cc05_g13240, Cc05_g13310, Cc05_g13350, Cc05_g13710, Cc05_g13890, Cc05_g14200, Cc05_g14290, Cc05_g14380, Cc05_g14440, Cc05_g14760, Cc05_g14800,
Cc05_g14830, Cc05_g14910, Cc05_g14940, Cc05_g14970, Cc05_g15070, Cc05_g15080, Cc05_g15130, Cc05_g15180, Cc05_g15270, Cc05_g15450, Cc05_g15510, Cc05_g15530, Cc05_g15580, Cc05_g15660, Cc05_g15720, Cc05_g15740, Cc05_g15760, Cc05_g15850, Cc05_g15870, Cc05_g15900, Cc05_g15930, Cc05_g15940, Cc05_g15950, Cc05_g16140, Cc05_g16240,
Cc05_g16250, Cc05_g16260, Cc05_g16310, Cc05_g16410, Cc05_g16420, Cc05_g16430, Cc05_g16470, Cc05_g16500, Cc05_g16520, Cc06_g00070, Cc06_g00160, Cc06_g00170, Cc06_g00230, Cc06_g00270, Cc06_g00300, Cc06_g00800, Cc06_g00810, Cc06_g00840, Cc06_g00880, Cc06_g00980, Cc06_g01130, Cc06_g01240, Cc06_g01380, Cc06_g01570, Cc06_g01660,
Cc06_g01800, Cc06_g01840, Cc06_g01870, Cc06_g01990, Cc06_g02150, Cc06_g02260, Cc06_g02400, Cc06_g02410, Cc06_g02600, Cc06_g02640, Cc06_g02670, Cc06_g02730, Cc06_g02760, Cc06_g02790, Cc06_g02860, Cc06_g02890, Cc06_g03120, Cc06_g03160, Cc06_g03180, Cc06_g03190, Cc06_g03230, Cc06_g03310, Cc06_g03420, Cc06_g03460, Cc06_g03530,
Cc06_g03540, Cc06_g03670, Cc06_g03720, Cc06_g03730, Cc06_g03860, Cc06_g03910, Cc06_g03960, Cc06_g04110, Cc06_g04150, Cc06_g04260, Cc06_g04390, Cc06_g04460, Cc06_g04700, Cc06_g04740, Cc06_g04910, Cc06_g05060, Cc06_g05100, Cc06_g05260, Cc06_g05300, Cc06_g05330, Cc06_g05430, Cc06_g05460, Cc06_g05850, Cc06_g05890, Cc06_g05950,
Cc06_g06010, Cc06_g06130, Cc06_g06160, Cc06_g06190, Cc06_g06320, Cc06_g06380, Cc06_g06480, Cc06_g06590, Cc06_g07010, Cc06_g07040, Cc06_g07050, Cc06_g07060, Cc06_g07070, Cc06_g07080, Cc06_g07290, Cc06_g07300, Cc06_g07340, Cc06_g07350, Cc06_g07570, Cc06_g07690, Cc06_g07760, Cc06_g07770, Cc06_g07810, Cc06_g07910, Cc06_g08070,
Cc06_g08220, Cc06_g08260, Cc06_g08320, Cc06_g08410, Cc06_g08440, Cc06_g08630, Cc06_g08640, Cc06_g08650, Cc06_g08820, Cc06_g08870, Cc06_g09000, Cc06_g09070, Cc06_g09080, Cc06_g09520, Cc06_g09700, Cc06_g09740, Cc06_g09920, Cc06_g10150, Cc06_g10310, Cc06_g10440, Cc06_g10550, Cc06_g10590, Cc06_g10760, Cc06_g10780, Cc06_g10830,
Cc06_g10850, Cc06_g11120, Cc06_g11160, Cc06_g11170, Cc06_g11360, Cc06_g11460, Cc06_g11510, Cc06_g11550, Cc06_g11560, Cc06_g11770, Cc06_g11790, Cc06_g11810, Cc06_g11910, Cc06_g11970, Cc06_g11980, Cc06_g12180, Cc06_g12210, Cc06_g12380, Cc06_g12410, Cc06_g12580, Cc06_g12680, Cc06_g12800, Cc06_g13030, Cc06_g13060, Cc06_g13180,
Cc06_g13200, Cc06_g13350, Cc06_g13480, Cc06_g13570, Cc06_g13650, Cc06_g13800, Cc06_g13830, Cc06_g13990, Cc06_g14000, Cc06_g14280, Cc06_g14390, Cc06_g14670, Cc06_g14890, Cc06_g15080, Cc06_g15240, Cc06_g15460, Cc06_g15530, Cc06_g15600, Cc06_g15650, Cc06_g15680, Cc06_g15920, Cc06_g16030, Cc06_g16090, Cc06_g16170, Cc06_g16620,
Cc06_g16640, Cc06_g17060, Cc06_g17080, Cc06_g17290, Cc06_g17460, Cc06_g17570, Cc06_g17600, Cc06_g17610, Cc06_g17630, Cc06_g17640, Cc06_g17690, Cc06_g17850, Cc06_g18450, Cc06_g18590, Cc06_g18670, Cc06_g18690, Cc06_g18850, Cc06_g18940, Cc06_g19050, Cc06_g19120, Cc06_g19160, Cc06_g19340, Cc06_g19400, Cc06_g19430, Cc06_g19490,
Cc06_g20470, Cc06_g20550, Cc06_g20700, Cc06_g20990, Cc06_g21090, Cc06_g21470, Cc06_g21620, Cc06_g21740, Cc06_g22150, Cc06_g22370, Cc06_g22380, Cc06_g22660, Cc06_g22860, Cc06_g22910, Cc06_g22950, Cc06_g23020, Cc06_g23110, Cc06_g23380, Cc06_g23490, Cc06_g23870, Cc07_g00030, Cc07_g00040, Cc07_g00130, Cc07_g00150, Cc07_g00270,
Cc07_g00280, Cc07_g00420, Cc07_g00470, Cc07_g00580, Cc07_g00610, Cc07_g00640, Cc07_g00650, Cc07_g00700, Cc07_g00790, Cc07_g00860, Cc07_g00900, Cc07_g00960, Cc07_g01000, Cc07_g01010, Cc07_g01090, Cc07_g01120, Cc07_g01160, Cc07_g01240, Cc07_g01300, Cc07_g01410, Cc07_g01420, Cc07_g01440, Cc07_g01610, Cc07_g01830, Cc07_g01870,
Cc07_g01930, Cc07_g02030, Cc07_g02110, Cc07_g02210, Cc07_g02290, Cc07_g02340, Cc07_g02360, Cc07_g02450, Cc07_g02470, Cc07_g02490, Cc07_g02700, Cc07_g02730, Cc07_g02750, Cc07_g02870, Cc07_g03000, Cc07_g03080, Cc07_g03250, Cc07_g03290, Cc07_g03350, Cc07_g03420, Cc07_g03450, Cc07_g03600, Cc07_g03710, Cc07_g03730, Cc07_g03740,
Cc07_g03810, Cc07_g03820, Cc07_g03850, Cc07_g03880, Cc07_g04060, Cc07_g04100, Cc07_g04180, Cc07_g04240, Cc07_g04330, Cc07_g04420, Cc07_g04460, Cc07_g04470, Cc07_g04560, Cc07_g04630, Cc07_g04680, Cc07_g05080, Cc07_g05250, Cc07_g05280, Cc07_g05390, Cc07_g05600, Cc07_g05660, Cc07_g05670, Cc07_g05790, Cc07_g05830, Cc07_g05880,
Cc07_g05900, Cc07_g06010, Cc07_g06140, Cc07_g06180, Cc07_g06190, Cc07_g06200, Cc07_g06230, Cc07_g06280, Cc07_g06380, Cc07_g06770, Cc07_g06800, Cc07_g06860, Cc07_g06960, Cc07_g06980, Cc07_g07050, Cc07_g07150, Cc07_g07280, Cc07_g07440, Cc07_g07450, Cc07_g07530, Cc07_g07590, Cc07_g07600, Cc07_g07670, Cc07_g07720, Cc07_g07890,
Cc07_g07970, Cc07_g08080, Cc07_g08170, Cc07_g08310, Cc07_g08390, Cc07_g08410, Cc07_g08430, Cc07_g08450, Cc07_g08690, Cc07_g08750, Cc07_g08770, Cc07_g08900, Cc07_g08910, Cc07_g08930, Cc07_g09050, Cc07_g09120, Cc07_g09130, Cc07_g09180, Cc07_g09280, Cc07_g09330, Cc07_g09380, Cc07_g09600, Cc07_g09620, Cc07_g09660, Cc07_g10270,
Cc07_g10500, Cc07_g10630, Cc07_g10690, Cc07_g10750, Cc07_g10980, Cc07_g11040, Cc07_g11120, Cc07_g11180, Cc07_g11200, Cc07_g11230, Cc07_g11360, Cc07_g11440, Cc07_g11570, Cc07_g11580, Cc07_g11690, Cc07_g11780, Cc07_g11820, Cc07_g12170, Cc07_g12200, Cc07_g12360, Cc07_g12400, Cc07_g12500, Cc07_g12520, Cc07_g12550, Cc07_g12600,
Cc07_g12860, Cc07_g12940, Cc07_g12960, Cc07_g13140, Cc07_g13260, Cc07_g13470, Cc07_g13490, Cc07_g13880, Cc07_g13950, Cc07_g13980, Cc07_g14000, Cc07_g14260, Cc07_g14330, Cc07_g14450, Cc07_g14520, Cc07_g14610, Cc07_g14630, Cc07_g14650, Cc07_g15060, Cc07_g15080, Cc07_g15130, Cc07_g15140, Cc07_g15220, Cc07_g15380, Cc07_g15770,
Cc07_g15880, Cc07_g16010, Cc07_g16030, Cc07_g16110, Cc07_g16260, Cc07_g16730, Cc07_g16780, Cc07_g16870, Cc07_g16990, Cc07_g17260, Cc07_g17450, Cc07_g17650, Cc07_g17870, Cc07_g17980, Cc07_g18090, Cc07_g18120, Cc07_g18320, Cc07_g18330, Cc07_g18410, Cc07_g18440, Cc07_g18520, Cc07_g18700, Cc07_g18710, Cc07_g19070, Cc07_g19150,
Cc07_g19240, Cc07_g19410, Cc07_g19450, Cc07_g19490, Cc07_g19680, Cc07_g19820, Cc07_g19920, Cc07_g20190, Cc07_g20300, Cc07_g20430, Cc07_g20560, Cc07_g20790, Cc07_g20810, Cc07_g20990, Cc07_g21030, Cc07_g21100, Cc08_g00080, Cc08_g00100, Cc08_g00110, Cc08_g00150, Cc08_g00440, Cc08_g00460, Cc08_g00530, Cc08_g00640, Cc08_g00680,
Cc08_g00840, Cc08_g00860, Cc08_g00870, Cc08_g01380, Cc08_g01520, Cc08_g01730, Cc08_g01790, Cc08_g01930, Cc08_g02290, Cc08_g02300, Cc08_g02400, Cc08_g02480, Cc08_g02580, Cc08_g02600, Cc08_g02710, Cc08_g02880, Cc08_g03020, Cc08_g03190, Cc08_g03220, Cc08_g03230, Cc08_g03540, Cc08_g03680, Cc08_g03820, Cc08_g04040, Cc08_g04080,
Cc08_g04280, Cc08_g04310, Cc08_g04520, Cc08_g04710, Cc08_g05250, Cc08_g05450, Cc08_g05640, Cc08_g05890, Cc08_g05930, Cc08_g06240, Cc08_g06430, Cc08_g06510, Cc08_g06670, Cc08_g06680, Cc08_g06710, Cc08_g06970, Cc08_g07430, Cc08_g07440, Cc08_g07610, Cc08_g07770, Cc08_g08020, Cc08_g08150, Cc08_g08510, Cc08_g08610, Cc08_g09140,
Cc08_g09560, Cc08_g09600, Cc08_g09620, Cc08_g09650, Cc08_g09950, Cc08_g10330, Cc08_g10340, Cc08_g10460, Cc08_g10640, Cc08_g10830, Cc08_g10850, Cc08_g11330, Cc08_g11430, Cc08_g11760, Cc08_g11900, Cc08_g12050, Cc08_g12200, Cc08_g12400, Cc08_g12510, Cc08_g12590, Cc08_g12820, Cc08_g12890, Cc08_g12990, Cc08_g13030, Cc08_g13040,
Cc08_g13050, Cc08_g13070, Cc08_g13300, Cc08_g13310, Cc08_g13470, Cc08_g13480, Cc08_g13520, Cc08_g13550, Cc08_g13820, Cc08_g13900, Cc08_g13970, Cc08_g14070, Cc08_g14160, Cc08_g14320, Cc08_g14420, Cc08_g14490, Cc08_g14590, Cc08_g14690, Cc08_g14700, Cc08_g15050, Cc08_g15100, Cc08_g15120, Cc08_g15360, Cc08_g15500, Cc08_g15700,
Cc08_g15760, Cc08_g15830, Cc08_g16010, Cc08_g16050, Cc08_g16170, Cc08_g16200, Cc08_g16440, Cc08_g16460, Cc08_g16510, Cc08_g16520, Cc08_g16800, Cc08_g16890, Cc08_g16970, Cc08_g17050, Cc08_g17120, Cc08_g17180, Cc09_g00110, Cc09_g00130, Cc09_g00180, Cc09_g00340, Cc09_g00400, Cc09_g00410, Cc09_g00540, Cc09_g00590, Cc09_g00830,
Cc09_g00990, Cc09_g01000, Cc09_g01100, Cc09_g01190, Cc09_g01510, Cc09_g02050, Cc09_g02100, Cc09_g02320, Cc09_g02370, Cc09_g02400, Cc09_g02410, Cc09_g02480, Cc09_g02490, Cc09_g02810, Cc09_g03020, Cc09_g03150, Cc09_g03250, Cc09_g03390, Cc09_g03840, Cc09_g04000, Cc09_g04100, Cc09_g04180, Cc09_g04340, Cc09_g04430, Cc09_g04600,
Cc09_g04610, Cc09_g04660, Cc09_g04960, Cc09_g05480, Cc09_g05530, Cc09_g06050, Cc09_g06070, Cc09_g06120, Cc09_g06500, Cc09_g06640, Cc09_g06810, Cc09_g06890, Cc09_g06930, Cc09_g06960, Cc09_g07050, Cc09_g07100, Cc09_g07160, Cc09_g07280, Cc09_g07540, Cc09_g07550, Cc09_g07890, Cc09_g07990, Cc09_g08060, Cc09_g08070, Cc09_g08140,
Cc09_g08560, Cc09_g08650, Cc09_g08780, Cc09_g08860, Cc09_g09060, Cc09_g09200, Cc09_g09250, Cc09_g09380, Cc09_g09580, Cc09_g09590, Cc09_g09700, Cc09_g09870, Cc09_g10400, Cc09_g10420, Cc09_g10580, Cc09_g10620, Cc09_g10660, Cc09_g10670, Cc09_g10710, Cc09_g10730, Cc10_g00090, Cc10_g00190, Cc10_g00250, Cc10_g00330, Cc10_g00390,
Cc10_g00470, Cc10_g00510, Cc10_g00620, Cc10_g00670, Cc10_g00680, Cc10_g00690, Cc10_g00860, Cc10_g01000, Cc10_g01210, Cc10_g01230, Cc10_g01300, Cc10_g01390, Cc10_g01420, Cc10_g01560, Cc10_g01630, Cc10_g01740, Cc10_g01880, Cc10_g02000, Cc10_g02060, Cc10_g02120, Cc10_g02420, Cc10_g02430, Cc10_g02440, Cc10_g02740, Cc10_g02840,
Cc10_g03020, Cc10_g03130, Cc10_g03250, Cc10_g03260, Cc10_g03430, Cc10_g03690, Cc10_g03730, Cc10_g03940, Cc10_g04100, Cc10_g04110, Cc10_g04270, Cc10_g04310, Cc10_g04450, Cc10_g04460, Cc10_g04780, Cc10_g05010, Cc10_g05180, Cc10_g05280, Cc10_g05410, Cc10_g05690, Cc10_g05720, Cc10_g06080, Cc10_g06090, Cc10_g06110, Cc10_g06290,
Cc10_g06310, Cc10_g06480, Cc10_g06610, Cc10_g06770, Cc10_g07080, Cc10_g07100, Cc10_g07340, Cc10_g07720, Cc10_g07800, Cc10_g07870, Cc10_g07940, Cc10_g07950, Cc10_g08590, Cc10_g08610, Cc10_g08630, Cc10_g08650, Cc10_g08780, Cc10_g09110, Cc10_g09250, Cc10_g09270, Cc10_g09680, Cc10_g09810, Cc10_g09910, Cc10_g09940, Cc10_g09990,
Cc10_g10430, Cc10_g10650, Cc10_g10690, Cc10_g10790, Cc10_g10800, Cc10_g10860, Cc10_g11000, Cc10_g11250, Cc10_g11490, Cc10_g11630, Cc10_g11660, Cc10_g11710, Cc10_g11770, Cc10_g11800, Cc10_g12110, Cc10_g12130, Cc10_g12170, Cc10_g12200, Cc10_g12300, Cc10_g12430, Cc10_g12550, Cc10_g12660, Cc10_g12810, Cc10_g12880, Cc10_g13540,
Cc10_g13770, Cc10_g13790, Cc10_g13990, Cc10_g14020, Cc10_g14220, Cc10_g14500, Cc10_g14800, Cc10_g14850, Cc10_g14880, Cc10_g14950, Cc10_g15010, Cc10_g15100, Cc10_g15200, Cc10_g15380, Cc10_g15520, Cc10_g15620, Cc10_g15650, Cc10_g15660, Cc10_g15680, Cc10_g15760, Cc10_g15780, Cc10_g15880, Cc10_g15920, Cc10_g15970, Cc10_g16190,
Cc10_g16280, Cc10_g16320, Cc10_g16440, Cc11_g00030, Cc11_g00070, Cc11_g00130, Cc11_g00270, Cc11_g00370, Cc11_g00390, Cc11_g00440, Cc11_g00590, Cc11_g00690, Cc11_g00820, Cc11_g00920, Cc11_g01240, Cc11_g01300, Cc11_g01520, Cc11_g01540, Cc11_g01650, Cc11_g01670, Cc11_g01900, Cc11_g02100, Cc11_g02180, Cc11_g02320, Cc11_g02420,
Cc11_g02530, Cc11_g02600, Cc11_g02680, Cc11_g02710, Cc11_g02720, Cc11_g02820, Cc11_g02940, Cc11_g03040, Cc11_g03150, Cc11_g03230, Cc11_g03280, Cc11_g03360, Cc11_g03420, Cc11_g03550, Cc11_g03850, Cc11_g03930, Cc11_g03960, Cc11_g03980, Cc11_g04230, Cc11_g04240, Cc11_g04450, Cc11_g04490, Cc11_g04560, Cc11_g04570, Cc11_g04650,
Cc11_g04680, Cc11_g04720, Cc11_g04740, Cc11_g05860, Cc11_g05900, Cc11_g06430, Cc11_g06580, Cc11_g06590, Cc11_g06730, Cc11_g06900, Cc11_g06980, Cc11_g07090, Cc11_g07170, Cc11_g07230, Cc11_g07400, Cc11_g07450, Cc11_g07520, Cc11_g07550, Cc11_g08110, Cc11_g08170, Cc11_g08310, Cc11_g08560, Cc11_g09170, Cc11_g09290, Cc11_g09610,
Cc11_g09800, Cc11_g09810, Cc11_g09940, Cc11_g09950, Cc11_g10030, Cc11_g10040, Cc11_g10250, Cc11_g10370, Cc11_g10580, Cc11_g10620, Cc11_g10630, Cc11_g10660, Cc11_g10790, Cc11_g10800, Cc11_g10810, Cc11_g11200, Cc11_g11310, Cc11_g11410, Cc11_g11450, Cc11_g11520, Cc11_g11710, Cc11_g11890, Cc11_g12060, Cc11_g12130, Cc11_g12540,
Cc11_g12680, Cc11_g12750, Cc11_g12760, Cc11_g12840, Cc11_g13220, Cc11_g13290, Cc11_g13320, Cc11_g13510, Cc11_g13620, Cc11_g13640, Cc11_g13650, Cc11_g13800, Cc11_g13920, Cc11_g14000, Cc11_g14200, Cc11_g14250, Cc11_g14310, Cc11_g14420, Cc11_g14600, Cc11_g14690, Cc11_g14840, Cc11_g14900, Cc11_g14910, Cc11_g14970, Cc11_g15000,
Cc11_g15040, Cc11_g15080, Cc11_g15230, Cc11_g15290, Cc11_g15600, Cc11_g15610, Cc11_g15630, Cc11_g15960, Cc11_g16090, Cc11_g16100, Cc11_g16130, Cc11_g16140, Cc11_g16260, Cc11_g16330, Cc11_g16610, Cc11_g16670, Cc11_g16780, Cc11_g16920, Cc11_g17010, Cc11_g17350, Cc11_g17500

Regulon: Cc08_g11920 targets
